Glutathione biosynthesis in Vibrio thalassae

Class: Sulfur metabolism. Proteins placed by automatic annotation (unreviewed entries).

Sub-pathway: glutathione from L-cysteine and L-glutamate
Step 1 of 2: glutamate--cysteine ligase (EC 6.3.2.2). Genes: gshA_1 (VTH8203_00373, A0A240E9H3), gshA_2 (VTH8203_04534, A0A240ERG2)
  L-cysteine + L-glutamate + ATP = gamma-L-glutamyl-L-cysteine + ADP + phosphate + H(+) [RHEA:13285]
Step 2 of 2: glutathione synthase (EC 6.3.2.3). Genes: gshB (VTH8203_00369, A0A240EAS0)
  gamma-L-glutamyl-L-cysteine + glycine + ATP = glutathione + ADP + phosphate + H(+) [RHEA:13557]

Not placed at a step:
Other members. Genes: VTH8203_03231 (A0A240EMU1), VTH8203_04537 (A0A240ER52)
